# IgSF CAM signaling - Camelina sativa (false flax)
KEGG pathway csat04517
Organism: Camelina sativa (false flax) (Eukaryotes > Plants > Eudicots > Mustard family)
Projected from a reference pathway through KEGG orthologs, so not all of it need apply to this organism.

[Genes]
* 104700891: shaggy-related protein kinase delta [K03083; EC 2.7.11.26]
* 104739584: shaggy-related protein kinase kappa [K03083; EC 2.7.11.26]
* 104750238: LOW QUALITY PROTEIN: shaggy-related protein kinase delta-like [K03083; EC 2.7.11.26]
* 104755190: shaggy-related protein kinase kappa [K03083; EC 2.7.11.26]
* 104768161: shaggy-related protein kinase kappa [K03083; EC 2.7.11.26]
* 104787469: shaggy-related protein kinase delta-like isoform X1 [K03083; EC 2.7.11.26]
* 104733393: mitogen-activated protein kinase kinase 6-like [K04368; EC 2.7.12.2]
* 104761719: mitogen-activated protein kinase kinase 6-like [K04368; EC 2.7.12.2]
* 109128719: mitogen-activated protein kinase kinase 6-like [K04368; EC 2.7.12.2]
* 104754964: mitogen-activated protein kinase 13 [K04371; EC 2.7.11.24]
* 104765981: mitogen-activated protein kinase 13-like [K04371; EC 2.7.11.24]
* 104699780: rac-like GTP-binding protein ARAC1 [K04392]
* 104702340: rac-like GTP-binding protein ARAC5 [K04392]
* 104711280: rac-like GTP-binding protein ARAC8 [K04392]
* 104711672: rac-like GTP-binding protein ARAC11 [K04392]
* 104713247: rac-like GTP-binding protein ARAC5 [K04392]
* 104716525: rac-like GTP-binding protein ARAC6 [K04392]
* 104716635: rac-like GTP-binding protein ARAC3 [K04392]
* 104717303: rac-like GTP-binding protein ARAC7 isoform X1 [K04392]
* 104721286: rac-like GTP-binding protein ARAC3 [K04392]
* 104721980: rac-like GTP-binding protein ARAC7 [K04392]
* 104724794: rac-like GTP-binding protein ARAC2 isoform X1 [K04392]
* 104726887: rac-like GTP-binding protein ARAC10 [K04392]
* 104729590: rac-like GTP-binding protein ARAC6 [K04392]
* 104729715: rac-like GTP-binding protein ARAC3 [K04392]
* 104730442: rac-like GTP-binding protein ARAC7 [K04392]
* 104740489: rac-like GTP-binding protein ARAC10 [K04392]
* 104740707: rac-like GTP-binding protein ARAC5 [K04392]
* 104747612: rac-like GTP-binding protein ARAC1 [K04392]
* 104751475: rac-like GTP-binding protein ARAC5 [K04392]
* 104756362: rac-like GTP-binding protein ARAC5 [K04392]
* 104760306: rac-like GTP-binding protein ARAC2 isoform X1 [K04392]
* 104768165: rac-like GTP-binding protein ARAC1 [K04392]
* 104771847: rac-like GTP-binding protein ARAC2 isoform X1 [K04392]
* 104776126: rac-like GTP-binding protein ARAC5 [K04392]
* 104780616: rac-like GTP-binding protein ARAC8 isoform X1 [K04392]
* 104780966: rac-like GTP-binding protein ARAC11 [K04392]
* 104783021: rac-like GTP-binding protein ARAC9 isoform X2 [K04392]
* 104784868: rac-like GTP-binding protein ARAC9 isoform X1 [K04392]
* 104791015: rac-like GTP-binding protein ARAC8 isoform X1 [K04392]
* 104791367: rac-like GTP-binding protein ARAC11 [K04392]
* 104705255: actin-related protein 2/3 complex subunit 5A [K05754]
* 104711457: actin-related protein 2/3 complex subunit 5A [K05754]
* 104727209: actin-related protein 2/3 complex subunit 5B-like [K05754]
* 104737778: actin-related protein 2/3 complex subunit 5A [K05754]
* 104743899: actin-related protein 2/3 complex subunit 5B-like isoform X1 [K05754]
* 104762733: actin-related protein 2/3 complex subunit 5B [K05754]
* 104719040: actin-related protein 2/3 complex subunit 4 [K05755]
* 104723812: actin-related protein 2/3 complex subunit 4 [K05755]
* 104732262: actin-related protein 2/3 complex subunit 4 [K05755]
* 104703630: actin-related protein 2/3 complex subunit 3 [K05756]
* 104752714: actin-related protein 2/3 complex subunit 3 [K05756]
* 104787129: actin-related protein 2/3 complex subunit 3-like [K05756]
* 104700382: actin-related protein 2/3 complex subunit 1A-like isoform X1 [K05757]
* 104786540: actin-related protein 2/3 complex subunit 1A [K05757]
* 104700107: actin-related protein 2/3 complex subunit 2B isoform X1 [K05758]
* 104743667: actin-related protein 2/3 complex subunit 2A-like [K05758]
* 104749529: actin-related protein 2/3 complex subunit 2B isoform X1 [K05758]
* 104759570: actin-related protein 2/3 complex subunit 2A-like [K05758]
* 104777122: actin-related protein 2/3 complex subunit 2A [K05758]
* 104786232: actin-related protein 2/3 complex subunit 2B-like [K05758]
* 104700910: afadin- and alpha-actinin-binding protein [K06085]
* 104728955: afadin- and alpha-actinin-binding protein-like [K06085]
* 104734239: afadin- and alpha-actinin-binding protein-like [K06085]
* 104747733: afadin- and alpha-actinin-binding protein-like [K06085]
* 104761821: afadin- and alpha-actinin-binding protein-like [K06085]
* 104767257: afadin- and alpha-actinin-binding protein [K06085]
* 104708666: 3-phosphoinositide-dependent protein kinase 1 [K06276; EC 2.7.11.1]
* 104734463: 3-phosphoinositide-dependent protein kinase 1-like [K06276; EC 2.7.11.1]
* 104745232: 3-phosphoinositide-dependent protein kinase 2 [K06276; EC 2.7.11.1]
* 104764160: 3-phosphoinositide-dependent protein kinase 2-like [K06276; EC 2.7.11.1]
* 104764769: 3-phosphoinositide-dependent protein kinase 2 [K06276; EC 2.7.11.1]
* 104768642: 3-phosphoinositide-dependent protein kinase 1-like [K06276; EC 2.7.11.1]
* TUA1 (104700952): tubulin alpha-1 chain [K07374]
* 104703779: tubulin alpha-2 chain [K07374]
* 104706313: tubulin alpha-3 chain [K07374]
* 104714511: tubulin alpha-2 chain isoform X1 [K07374]
* 104736043: tubulin alpha-3 chain-like [K07374]
* 104736047: tubulin alpha-3 chain-like [K07374]
* 104742538: tubulin alpha-6 chain-like [K07374]
* 104746364: tubulin alpha-2 chain-like [K07374]
* 104752837: tubulin alpha-2 chain isoform X2 [K07374]
* 104758270: tubulin alpha-6 chain [K07374]
* 104765838: tubulin alpha-2 chain-like [K07374]
* 104770349: tubulin alpha-3 chain-like [K07374]
* 104770351: tubulin alpha-3 chain-like [K07374]
* 104773561: tubulin alpha-1 chain-like [K07374]
* 104777925: tubulin alpha-6 chain [K07374]
* 104784567: tubulin alpha-2 chain [K07374]
* 104700544: tubulin beta-7 chain [K07375]
* 104702324: tubulin beta-1 chain [K07375]
* 104705499: tubulin beta-6 chain-like [K07375]
* 104706681: tubulin beta-8 chain [K07375]
* 104711158: tubulin beta-2 chain [K07375]
* 104718249: tubulin beta-9 chain [K07375]
* 104722972: tubulin beta-9 chain [K07375]
* 104726871: tubulin beta-2 chain [K07375]
* 104731465: tubulin beta-9 chain [K07375]
* 104735240: tubulin beta-6 chain [K07375]
* 104736398: tubulin beta-8 chain [K07375]
* 104740363: tubulin beta-2 chain-like [K07375]
* 104740697: tubulin beta-5 chain [K07375]
* 104749926: tubulin beta-7 chain-like [K07375]
* 104751460: tubulin beta-1 chain isoform X1 [K07375]
* 104756348: tubulin beta-5 chain-like [K07375]
* 104756937: tubulin beta-2 chain-like [K07375]
* 104758294: tubulin beta-1 chain-like [K07375]
* 104760508: tubulin beta-4 chain [K07375]
* 104762402: tubulin beta-2 chain-like [K07375]
* 104769465: tubulin beta-6 chain [K07375]
* 104771594: tubulin beta-4 chain isoform X2 [K07375]
* 104772499: tubulin beta-8 chain-like [K07375]
* 104776116: tubulin beta-5 chain [K07375]
* 104780498: tubulin beta-2 chain-like [K07375]
* 104781875: tubulin beta chain-like [K07375]
* 104786080: tubulin beta chain-like [K07375]
* 104786727: tubulin beta-7 chain isoform X1 [K07375]
* 104790913: tubulin beta-2 chain [K07375]
* 104792233: tubulin beta chain [K07375]
* 104706357: uncharacterized protein LOC104706357 [K10418]
* 104718801: dynein light chain 1, cytoplasmic [K10418]
* 104732047: dynein light chain 2, cytoplasmic [K10418]
* 104741042: dynein light chain 1, cytoplasmic-like [K10418]
* 104745935: dynein light chain 1, cytoplasmic-like [K10418]
* 104770391: uncharacterized protein LOC104770391 isoform X1 [K10418]
* 104776453: dynein light chain 1, cytoplasmic-like [K10418]
* 104710516: actin-related protein 2-like [K17260]
* 104779924: actin-related protein 2 [K17260]
* 104790346: actin-related protein 2-like isoform X1 [K17260]
* 104739973: actin-related protein 3-like [K18584]
* 104755600: actin-related protein 3 [K18584]
* 104772099: actin-related protein 3-like [K18584]
